Organism: Malus domestica
Source: MapMan bin assignment (PLAZA 5.0)

Component EAF1 (3):
MD05G1151200, MD05G1174400, MD10G1163500

Component TRA1 (2):
MD02G1132600, MD15G1245900

MapMan bin: Chromatin organisation > post-translational histone modification > histone acetylation > NuA4 histone acetyltransferase complex > assembly platform
Identifier: 12.3.1.1.2
Parent bin: Chromatin organisation > post-translational histone modification > histone acetylation > NuA4 histone acetyltransferase complex
Child terms with annotated genes: Chromatin organisation > post-translational histone modification > histone acetylation > NuA4 histone acetyltransferase complex > assembly platform > platform component EAF1 (3); Chromatin organisation > post-translational histone modification > histone acetylation > NuA4 histone acetyltransferase complex > assembly platform > assembly platform component TRA1 (2)
